MapMan bin: Cytoskeleton organisation > microfilament network > myosin microfilament-based motor protein activities > myosin adaptor protein (MadB)
Species: Spirodela polyrhiza
Database: MapMan bin assignment (MapMan store resource 545)
Identifier: 20.2.4.5
Parent bin: Cytoskeleton organisation > microfilament network > myosin microfilament-based motor protein activities

Genes assigned to this bin (2):
- spipo5g0029100
- spipo17g0043700
